A KEGG organism pathway
Organism: Candidatus Nanopelagicus limnae (Prokaryotes > Bacteria > Actinomycetota > Nanopelagicus)
Genes are placed on KEGG's reference pathway by orthology. The organism may not use every step.

Reactions
* trans-Cinnamate => cis-3-(3-Carboxyethenyl)-3,5-cyclohexadiene-1,2-diol. trans-Cinnamate + Oxygen + NADH + H+ <=> cis-3-(3-Carboxyethenyl)-3,5-cyclohexadiene-1,2-diol + NAD+ (R06783, EC 1.14.12.19). Catalysed by 3-phenylpropionate/trans-cinnamate dioxygenase ferredoxin component: B1s21122_03560.
* Phenylpropanoate => cis-3-(Carboxy-ethyl)-3,5-cyclo-hexadiene-1,2-diol. Phenylpropanoate + Oxygen + NADH + H+ <=> cis-3-(Carboxy-ethyl)-3,5-cyclo-hexadiene-1,2-diol + NAD+ (R06782, EC 1.14.12.19). Catalysed by 3-phenylpropionate/trans-cinnamate dioxygenase ferredoxin component: B1s21122_03560.
* Phenylpyruvate <=> L-Phenylalanine. L-Phenylalanine + 2-Oxoglutarate <=> Phenylpyruvate + L-Glutamate (R00694, EC 2.6.1.1). Catalysed by aspartate aminotransferase: B1s21122_00735.

The pathway described above: Phenylalanine metabolism - Candidatus Nanopelagicus limnae
KEGG pathway abam00360
Class: Metabolism > Amino acid metabolism
